trans-lycopene biosynthesis II (oxygenic phototrophs and green sulfur bacteria)

Organism: Oryza nivara
Source: OnivaraCyc enzyme list, placed on PMN pathways by enzyme name (computationally predicted pathway/genome database)

Reaction steps:
1. 2 geranylgeranyl diphosphate => prephytoene diphosphate + diphosphate (EC 2.5.1.32; 2.5.1.32-RXN)
   no enzyme is linked to this step in the database
2. prephytoene diphosphate => 15-cis-phytoene + diphosphate (EC 2.5.1.32; RXNARA-8002)
   no enzyme is linked to this step in the database
3. 15-cis-phytoene + a plastoquinone => 15,9'-di-cis-phytofluene + a plastoquinol (RXN-12243)
   enzyme: 15-cis phytoene desaturase, encoded by ONIVA02G06770, ONIVA07G22500
   enzyme: 15-cis-phytoene desaturase, encoded by ONIVA04G20050
4. 15,9'-di-cis-phytofluene + a plastoquinone => 9,15,9'-tri-cis-ζ-carotene + a plastoquinol (RXN-12244)
   enzyme: 15-cis phytoene desaturase, encoded by ONIVA02G06770, ONIVA07G22500
   enzyme: 15-cis-phytoene desaturase, encoded by ONIVA04G20050
5. 9,15,9'-tri-cis-ζ-carotene <=> 9,9'-di-cis-ζ-carotene (EC 5.2.1.12; RXN-11354; spontaneous)
   enzyme: zeta-carotene isomerase, encoded by ONIVA12G09620
6. 9,9'-di-cis-ζ-carotene + an electron-transfer quinone => 7,9,9'-cis-neurosporene + an electron-transfer quinol (RXN-11356)
   no enzyme is linked to this step in the database
7. 7,9,9'-cis-neurosporene + an electron-transfer quinone => prolycopene + an electron-transfer quinol (RXN-11357)
   no enzyme is linked to this step in the database
8. prolycopene => all-trans-lycopene (EC 5.2.1.13; RXN-8042)
   enzyme: prolycopene isomerase, encoded by ONIVA11G17460, ONIVA03G42380

Genes (6): ONIVA02G06770, ONIVA04G20050, ONIVA07G22500, ONIVA12G09620, ONIVA11G17460, ONIVA03G42380

Identifier: PWY-6475
Pathway class: Lycopene Biosynthesis
Part of: superpathway of carotenoid biosynthesis in plants
Linked pathways: geranylgeranyl diphosphate -> geranylgeranyl diphosphate biosynthesis
Evidence in the reference record: computational

Summary (from the reference record of this pathway):
General Background all-trans-lycopene is a bright red carotenoid pigment and phytochemical found in many photosynthetic organisms. Its name is derived from the name of the tomato plant, Solanum lycopersicum, in which it is found in large amounts. all-trans-lycopene is an important intermediate in the biosynthesis of many carotenoids, which are responsible for pigmentation, photosynthesis, and photo-protection in plants, algae, and other photosynthetic organisms. About This Pathway The first committed step of carotenoid biosynthesis is that of the formation of 15-cis-phytoene from all-trans-geranyl-geranyl diphosphate. This conversion is in fact a two-step reaction catalyzed by the enzyme phytoene synthase. Bacteria and plants differ in their conversion of 15-cis-phytoene to all-trans-lycopene. This pathway describes the pathway found in plant and cyanobacteria, while the bacterial pathway is described in trans-lycopene biosynthesis I (bacteria). The first committed step of carotenoid biosynthesis is that of the formation of 15-cis-phytoene from all-trans-geranyl-geranyl diphosphate. This conversion is in fact a two-step reaction catalyzed by the enzyme phytoene synthase. In plants 15-cis-phytoene then undergoes a series of four desaturation reactions leading to the formation of all-trans-lycopene via 9,15,9'-tri-cis-ζ-carotene, 9,9'-di-cis-ζ-carotene and prolycopene. To catalyze this transofrmation, plants and cyanobacteria require two phylogenetically related desaturases and two isomerases, encoded by PDS, Z-ISO, ZDS and CRTISO. The first desaturase, phytoene desaturase (PDS), removes two hydrogens and introduces trans double bonds at 11 and 11', along with a cis bond at the 9 and 9' double bond positions, producing 9,15,9'-tri-cis-ζ-carotene which is isomerized at the 15-cis double bond to 9,9'-di-cis-ζ-carotene by ζ-carotene isomerase (Z-ISO). The downstream steps in the pathway are still under investigation. In one proposed route for all-trans-lycopene formation, the second desaturase, ζ-carotene desaturase (ZDS), removes two hydrogens and introduces cis double bonds at the 7 and 7' positions, leading to formation of conjugated cis double bonds at 7,9 and 7', 9'. Finally, the second isomerase, carotene isomerase (CRTISO), isomerizes the cis double bonds at 7,9 and 7', 9', producing all-trans-lycopene [PMID 18948076, 20335404]. The accumulation of prolycopene in tangerine tomato mutants [PMID 15557094], as well as the biochemical activities tested for CRTISO and ZDS support the existence of this branch of the pathway [PMID 18948076, 15557094]. However, in vitro enzymatic assays reveal that carotene isomerase (CRTISO) can also act directly on 7,9,9'-cis-neurosporene indicating that an isomerization of this intermediate might precede the second desaturation. If this is the case, then the following reaction from 9'-cis-neurosporene to 7',9'-cis-lycopene would be expected to be catalyzed by a ZDS enzyme. The final proposed step in this pathway has not been experimentally verified but researchers hypothesize that CRTISO would catalyze this alternate reaction that leads to the production of all-trans-lycopene [PMID 15557094]. Additional assays revealed that plants use oxidized plastoquinones as electron acceptors in the desaturation sequence. Further research will be required to determine whether different plant species use one or more of these alternative routes for producing all-trans-lycopene in vivo.
